Siroheme biosynthesis in Pseudochelatococcus contaminans

Class: Porphyrin-containing compound metabolism. Proteins placed by automatic annotation (unreviewed entries).

Sub-pathway: sirohydrochlorin from precorrin-2
Step 1 of 1: precorrin-2 dehydrogenase (EC 1.3.1.76). Genes: FHS81_002949 (A0A7W6EIA0)
  precorrin-2 + NAD(+) = sirohydrochlorin + NADH + 2 H(+) [RHEA:15613]
